MapMan bin: Secondary metabolism > phenolics > flavonoid biosynthesis
Species: Dioscorea dumetorum
Database: MapMan bin assignment (PLAZA 5.0)
Identifier: 9.2.2
Parent bin: Secondary metabolism > phenolics
Child terms with annotated genes: Secondary metabolism > phenolics > flavonoid biosynthesis > polyketide/acetate pathway (8); Secondary metabolism > phenolics > flavonoid biosynthesis > anthocyanidins (11); Secondary metabolism > phenolics > flavonoid biosynthesis > chalcones (27); Secondary metabolism > phenolics > flavonoid biosynthesis > flavanones (4); Secondary metabolism > phenolics > flavonoid biosynthesis > flavones (3); Secondary metabolism > phenolics > flavonoid biosynthesis > dihydroflavonols (13); Secondary metabolism > phenolics > flavonoid biosynthesis > flavonols (2); Secondary metabolism > phenolics > flavonoid biosynthesis > flavonol glycosides (5); Secondary metabolism > phenolics > flavonoid biosynthesis > aurones (5); Secondary metabolism > phenolics > flavonoid biosynthesis > isoflavonoids (4)

Secondary metabolism > phenolics > flavonoid biosynthesis > polyketide/acetate pathway (8):
DDU407G0534, DDU470G0018, DDU550G0725, DDU613G0614, DDU642G0005, DDU689G0102, DDU725G0006, DDU800G0035

Secondary metabolism > phenolics > flavonoid biosynthesis > anthocyanidins (11):
- DDU755G0005
- DDU754G0002
- DDU755G0009
- DDU252G0052
- DDU613G0601
- DDU027G0105
- DDU027G0125
- DDU193G0008
- DDU274G0218
- DDU754G0005
- DDU191G0011

Secondary metabolism > phenolics > flavonoid biosynthesis > chalcones (27):
DDU088G0069, DDU274G0527, DDU512G0041, DDU512G0068, DDU512G0076, DDU512G0117, DDU512G0138, DDU512G0173, DDU512G0195, DDU512G0229, DDU512G0347, DDU512G0358, DDU512G0359, DDU512G0375, DDU556G0078, DDU606G0039, DDU611G0027, DDU615G0030, DDU727G0002, DDU727G0004, DDU727G0005, DDU727G0008, DDU727G0015, DDU727G0016, DDU727G0019,
DDU727G0024, DDU728G0008

Secondary metabolism > phenolics > flavonoid biosynthesis > flavanones (4):
- DDU237G0003
- DDU238G0011
- DDU272G0368
- DDU743G0031

Secondary metabolism > phenolics > flavonoid biosynthesis > flavones (3):
- DDU189G0014
- DDU283G0002
- DDU469G0123

Secondary metabolism > phenolics > flavonoid biosynthesis > dihydroflavonols (13):
- DDU274G0156
- DDU477G0055
- DDU689G0445
- DDU791G0004
- DDU791G0006
- DDU791G0025
- DDU791G0029
- DDU791G0037
- DDU801G0057
- DDU801G0235
- DDU801G0281
- DDU801G0376
- DDU801G0494

Secondary metabolism > phenolics > flavonoid biosynthesis > flavonols (2):
DDU550G0371, DDU559G0011

Secondary metabolism > phenolics > flavonoid biosynthesis > flavonol glycosides (5):
- DDU473G0021
- DDU473G0067
- DDU549G0014
- DDU775G0305
- DDU775G0357

Secondary metabolism > phenolics > flavonoid biosynthesis > aurones (5):
DDU693G0460, DDU179G0017, DDU274G0581, DDU273G0304, DDU274G0469

Secondary metabolism > phenolics > flavonoid biosynthesis > isoflavonoids (4):
- DDU014G0026
- DDU014G0030
- DDU047G0013
- DDU047G0029
